Signaling by TGFB family members

Organism: Caenorhabditis elegans
Source: Reactome R-CEL-9006936

Inferred computationally, by protein orthology, from the curated human pathway; names of forms and residue numbers follow that pathway's proteins.

Part of: Signaling Pathways
Child pathways:
- Signaling by Activin
- Signaling by BMP
- Signaling by TGF-beta Receptor Complex

PMID: 16636301, 27141051, 19762341, 28552280, 21550381, 30184463, 19648010

Participating genes (sub-pathways included) (39): F52C6.3, Y92H12A.2, aka-1, ccnk-1, cdk-8, cdk-9, chn-1, cic-1, cit-1.1, cit-1.2, daf-1, daf-14, daf-3, daf-8, dpl-1, efl-1, efl-2, kpc-1, let-70, lin-35, mpk-1, nid-1, nkb-1, nkb-2, nkb-3, ppm-1.A, skp-1, sli-1, sma-2, sma-3, sma-4, sma-6, sptf-2, sptf-3, tag-68, ubc-24, ubq-1, ubq-2, yap-1